Corynebacterium-Pseudopelargi (paromita98/RECONSTRUCTION-OF-GENOME-SCALE-METABOLIC-MODEL): pyruvate fermentation to ethanol III
Organism: Corynebacterium pseudopelargi
17 reactions and 2 genes.

1. Ethanol:NAD+ oxidoreductase (rxn00543_c0), EC 1.1.1.1
   NAD + Ethanol ⇌ H+ + NADH + Acetaldehyde  (cytosol)

2. Glycerol:NAD+ oxidoreductase (rxn00763_c0), EC 1.1.1.21, 1.1.1.139
   NAD + Glycerol ⇌ H+ + NADH + D-Glyceraldehyde  (cytosol)
   Genes: NZ_CP033898_1_1696358_1695549

3. Retinol:NAD+ oxidoreductase (rxn01530_c0), EC 1.1.1.105
   NAD + Retinol ⇌ H+ + NADH + Retinal  (cytosol)
   Genes: NZ_CP033898_1_7970_8752

4. Propane-1,3-diol:NAD+ 1-oxidoreductase (rxn01710_c0), EC 1.1.1.1
   H+ + NADH + Propanal ⇌ NAD + Optal  (cytosol)

5. Phenylethylalcohol:NAD+ oxidoreductase (rxn01902_c0), EC 1.1.1.90
   NAD + 2-phenylethanol ⇌ H+ + NADH + alpha-Tolualdehyde  (cytosol)

6. 4-Hydroxyphenylethanol:NAD+ oxidoreductase (rxn02996_c0), EC 1.1.1.90
   NAD + Tyrosol ⇌ H+ + NADH + 4-Hydroxyphenylacetaldehyde  (cytosol)

7. rxn03282 (rxn03282_c0), EC 1.1.1.1
   NAD + 5beta-Cholestane-3alpha,7alpha,26-triol ⇌ H+ + NADH + 3alpha,7alpha-Dihydroxy-5beta-cholestan-26-al  (cytosol)

8. 3,4-Dihydroxyphenylethyleneglycol:NAD+ oxidoreductase (rxn03333_c0), EC 1.1.1.1
   NAD + 3,4-Dihydroxyphenylethyleneglycol ⇌ H+ + NADH + 3,4-Dihydroxymandelaldehyde  (cytosol)

9. 3-Methylbutanol:NAD(P) oxidoreductase (rxn03955_c0), EC 1.1.1.1
   NAD + Isoamyl alcohol ⇌ H+ + NADH + 3-Methylbutanal  (cytosol)

10. 1-hydroxymethylnaphthalene:NAD+ oxidoreductase (rxn04726_c0), EC 1.1.1.1
   NAD + 1-Naphthalenemethanol ⇌ H+ + NADH + 1-Naphthaldehyde  (cytosol)

11. (2-naphthyl)methanol:NAD+ oxidoreductase (rxn04736_c0), EC 1.1.1.1
   NAD + (2-Naphthyl)methanol ⇌ H+ + NADH + 2-Naphthaldehyde  (cytosol)

12. Trichloroethanol:NAD+ oxidoreductase (rxn04908_c0), EC 1.1.1.1
   H+ + NADH + Chloral hydrate → H2O + NAD + Trichloroethanol  (cytosol)

13. alcophosphamide:NAD+ oxidoreductase (rxn11809_c0), EC 1.1.1.1
   H+ + NADH + Aldophosphamide ⇌ NAD + Alcophosphamide  (cytosol)

14. 2-phenyl-1,3-propanediol monocarbamate:NAD+ oxidoreductase (rxn11834_c0), EC 1.1.1.1
   NAD + 2-Phenyl-1,3-propanediol monocarbamate ⇌ H+ + NADH + 3-Carbamoyl-2-phenylpropionaldehyde  (cytosol)

15. 4-hydroxy-5-phenyltetrahydro-1,3-oxazin-2-one:NAD+ oxidoreductase (rxn11838_c0), EC 1.1.1.1
   NAD + 4-Hydroxy-5-phenyltetrahydro-1,3-oxazin-2-one ⇌ H+ + NADH + 5-Phenyl-1,3-oxazinane-2,4-dione  (cytosol)

16. trans-3-Chloro-2-propene-1-ol:NAD+ oxidoreductase (rxn14054_c0), EC 1.1.1.1
   NAD + trans-3-Chloro-2-propene-1-ol ⇌ H+ + NADH + 3-Chloroallyl aldehyde  (cytosol)

17. cis-3-Chloro-2-propene-1-ol:NAD+ oxidoreductase (rxn14089_c0), EC 1.1.1.1
   NAD + cis-3-Chloro-2-propene-1-ol ⇌ H+ + NADH + cis-3-Chloroallyl aldehyde  (cytosol)

Genes: NZ_CP033898_1_1696358_1695549, NZ_CP033898_1_7970_8752